Pathway: Riboflavin metabolism - Mannheimia granulomatis
KEGG pathway mgra00740
Organism: Mannheimia granulomatis (Prokaryotes > Bacteria > other Gammaproteobacteria > Mannheimia)
The steps and any description are KEGG's general ones. This genome's genes are matched to them by orthology.
Only part of this genome's gene assignments is listed here.
Class: Metabolism > Metabolism of cofactors and vitamins

## Reactions
* GTP => 2,5-Diamino-6-(5-phospho-D-ribosylamino)pyrimidin-4(3H)-one. GTP + 4 H2O <=> Formate + 2,5-Diamino-6-(5-phospho-D-ribosylamino)pyrimidin-4(3H)-one + 2 Orthophosphate (R00425, EC 3.5.4.25). Catalysed by 3,4-dihydroxy 2-butanone 4-phosphate synthase / GTP cyclohydrolase II: A4G16_05600.
* D-Ribulose 5-phosphate => L-3,4-Dihydroxybutan-2-one 4-phosphate. D-Ribulose 5-phosphate <=> L-3,4-Dihydroxybutan-2-one 4-phosphate + Formate (R07281, EC 4.1.99.12). Catalysed by 3,4-dihydroxy 2-butanone 4-phosphate synthase / GTP cyclohydrolase II: A4G16_05600.
* Riboflavin => FMN. ATP + Riboflavin <=> ADP + FMN (R00549, EC 2.7.1.26). Catalysed by riboflavin kinase / FMN adenylyltransferase: A4G16_01620.
* FMN => FAD. ATP + FMN <=> Diphosphate + FAD (R00161, EC 2.7.7.2). Catalysed by riboflavin kinase / FMN adenylyltransferase: A4G16_01620.
* Dimethylallyl phosphate + Reduced FMN => Prenylated FMNH2. Dimethylallyl phosphate + Reduced FMN <=> Prenylated FMNH2 + Orthophosphate (R11225, EC 2.5.1.129). Catalysed by flavin prenyltransferase: A4G16_04650.
* Dimethylallyl diphosphate => Dimethylallyl phosphate. Dimethylallyl diphosphate + H2O <=> Dimethylallyl phosphate + Orthophosphate (R12896, EC 3.6.1.-). Catalysed by ADP-ribose diphosphatase: nudF (A4G16_07840).
* Prenol => Dimethylallyl phosphate. Prenol + ATP <=> Dimethylallyl phosphate + ADP (R12897, EC 2.7.1.-). Catalysed by hydroxyethylthiazole kinase: A4G16_00205.
